One subsystem of Gut microbiome atlas model msp_1024, a genome-scale metabolic model of uncultured Selenomonadales bacterium RUG048 (metagenomic species pangenome msp_1024): 24 reactions.
The model file names no subsystems; reactions are grouped by the subsystem or pathway that their identifiers have in BiGG, VMH, KEGG or MetaCyc, so a group may be only a fragment of its pathway.

- CoA + L-2-Amino-acetoacetate → Acetyl-CoA + Glycine in the cytosol. Succinyl-CoA:glycine C-succinyl-transferase(decarboxylating) (EC 2.3.1.29, 2.3.1.37), no gene assigned.
- Glycine + Acetaldehyde → L-Threonine in the cytosol. L-Threonine acetaldehyde-lyase (EC 4.1.2.5), no gene assigned.
- H2O + Glycine + 5-10-Methylenetetrahydrofolate ⇌ L-Serine + Tetrahydrofolate in the cytosol. 5,10-Methylenetetrahydrofolate:glycine hydroxymethyltransferase (EC 2.1.2.1), no gene assigned.
- L-Serine → NH3 + Pyruvate in the cytosol. L-serine ammonia-lyase (EC 4.2.1.13, 4.3.1.15, 4.3.1.17, 4.3.1.19), no gene assigned.
- L-Serine + Indoleglycerol phosphate → H2O + L-Tryptophan + Glyceraldehyde3-phosphate in the cytosol. L-Serine hydro-lyase (adding indoleglycerol-phosphate) (EC 4.2.1.20), no gene assigned.
- L-Serine + CDP-diacylglycerol → CMP + H+ + ps_BS in the cytosol. CDPdiacylglycerol:L-serine 3-O-phosphatidyltransferase (EC 2.7.8.8), no gene assigned.
- Tetrahydrofolate + S-Aminomethyldihydrolipoylprotein ⇌ NH3 + 5-10-Methylenetetrahydrofolate + Dihydrolipolprotein in the cytosol. S-aminomethyldihydrolipoylprotein:(6S)-tetrahydrofolate (EC 2.1.2.10), no gene assigned.
- NAD + Dihydrolipolprotein ⇌ NADH + H+ + Lipoylprotein in the cytosol. dihydrolipoylprotein:NAD+ oxidoreductase (EC 1.8.1.4), no gene assigned.
- Glycine + H+ + Lipoylprotein → CO2 + S-Aminomethyldihydrolipoylprotein in the cytosol. glycine:lipoylprotein oxidoreductase (decarboxylating and (EC 1.4.4.2), no gene assigned.
- ATP + L-Aspartate + H+ ⇌ ADP + 4-Phospho-L-aspartate in the cytosol. ATP:L-aspartate 4-phosphotransferase (EC 2.7.2.4), no gene assigned.
- NADP + Phosphate + L-Aspartate4-semialdehyde ⇌ NADPH + 4-Phospho-L-aspartate in the cytosol. L-Aspartate-4-semialdehyde:NADP+ oxidoreductase (phosphorylating) (EC 1.2.1.11), no gene assigned.
- H2O + O2 + Sarcosine → H2O2 + Glycine + Formaldehyde in the cytosol. Sarcosine:oxygen oxidoreductase (demethylating) (EC 1.5.3.1), no gene assigned.
- H2O + Cystathionine ⇌ NH3 + L-Cysteine + 2-Oxobutyrate in the cytosol. L-Cystathionine Lysteine-lyase (deaminating) (EC 4.4.1.1), no gene assigned.
- NADH + H+ + Hydroxypyruvate → NAD + Glycerate in the cytosol. D-Glycerate:NADP+ 2-oxidoreductase (EC 1.1.1.26, 1.1.1.29, 1.1.1.81), no gene assigned.
- NADPH + H+ + Hydroxypyruvate → NADP + Glycerate in the cytosol. D-Glycerate:NADP+ 2-oxidoreductase (EC 1.1.1.79, 1.1.1.81), no gene assigned.
- ATP + L-Homoserine → ADP + O-Phospho-L-homoserine in the cytosol. ATP:L-homoserine O-phosphotransferase (EC 2.7.1.39), no gene assigned.
- H2O + O-Phospho-L-homoserine → Phosphate + H+ + L-Threonine in the cytosol. O-Phospho-L-homoserine phospho-lyase (adding water) (EC 4.2.3.1, 4.2.99.2), no gene assigned.
- H2O + NAD + Betaine aldehyde → NADH + 2 H+ + BET in the cytosol. p-cumic alcohol:NAD+ oxidoreductase (EC 1.2.1.8), no gene assigned.
- H2O + NADP + Betaine aldehyde → NADPH + 2 H+ + BET in the cytosol. p-Cumic alcohol:NADP+ oxidoreductase (EC 1.2.1.8), no gene assigned.
- L-Allothreonine → Glycine + Acetaldehyde in the cytosol. L-Allothreonine acetaldehyde-lyase (EC 4.1.2.5), no gene assigned.
- NADH + H+ + 3-Phosphonooxypyruvate → NAD + 3-Phosphoglycerate in the cytosol. 3-Phospho-D-glycerate:NAD+ 2-oxidoreductase (EC 1.1.1.95), no gene assigned.
- 2-Oxoglutarate + phosphoserine ⇌ L-Glutamate + 3-Phosphonooxypyruvate in the cytosol. 3-Phosphoserine:2-oxoglutarate aminotransferase (EC 2.6.1.52), no gene assigned.
- L-Glutamate + L-Aspartate4-semialdehyde ⇌ 2-Oxoglutarate + L-2,4-Diaminobutyrate in the cytosol. L-2,4-diaminobutyrate:2-oxoglutarate 4-aminotransferase (EC 2.6.1.76), no gene assigned.
- H+ + L-2,4-Diaminobutyrate → CO2 + 1,3-Propanediamine in the cytosol. L-2,4-diaminobutanoate carboxy-lyase (EC 4.1.1.86), no gene assigned.

Subsystem: Glycine, serine and threonine metabolism